Betaine biosynthesis via choline pathway in Gellertiella hungarica

Class: Amine and polyamine biosynthesis. Proteins placed by automatic annotation (unreviewed entries).

Sub-pathway: betaine from betaine aldehyde
Step 1 of 1: betaine-aldehyde dehydrogenase (EC 1.2.1.8). Genes: betB (GGR23_001675, A0A7W6J4A9)
  betaine aldehyde + NAD(+) + H2O = glycine betaine + NADH + 2 H(+) [RHEA:15305]
Step 1 of 1: betaine-aldehyde dehydrogenase (EC 1.2.1.8); choline dehydrogenase (EC 1.1.99.1). Genes: betA (GGR23_001673, A0A7W6J492)
  betaine aldehyde + NAD(+) + H2O = glycine betaine + NADH + 2 H(+) [RHEA:15305]
  choline + A = betaine aldehyde + AH2 [RHEA:17433]

Not placed at a step:
Other members. Genes: betI (GGR23_001677, A0A7W6J494)
